Organism: Thermomonas carbonis. Proteins placed by automatic annotation (unreviewed entries).

Sub-pathway: 2-hydroxy-3-oxobutyl phosphate from D-ribulose 5-phosphate
Step 1 of 1: 3,4-dihydroxy-2-butanone-4-phosphate synthase (EC 4.1.99.12). Genes: ribB (H9L16_07900, A0A7G9SUC2)
  D-ribulose 5-phosphate = (2S)-2-hydroxy-3-oxobutyl phosphate + formate + H(+) [RHEA:18457]

Sub-pathway: 5-amino-6-(D-ribitylamino)uracil from GTP
Step 2 of 4: diaminohydroxyphosphoribosylaminopyrimidine deaminase (EC 3.5.4.26); 5-amino-6-(5-phosphoribosylamino)uracil reductase (EC 1.1.1.193). Genes: ribD (H9L16_07890, A0A7G9SUC0)
  2,5-diamino-6-hydroxy-4-(5-phosphoribosylamino)-pyrimidine + H2O + H(+) = 5-amino-6-(5-phospho-D-ribosylamino)uracil + NH4(+) [RHEA:21868]
  5-amino-6-(5-phospho-D-ribitylamino)uracil + NADP(+) = 5-amino-6-(5-phospho-D-ribosylamino)uracil + NADPH + H(+) [RHEA:17845]

Sub-pathway: riboflavin from 2-hydroxy-3-oxobutyl phosphate and 5-amino-6-(D-ribitylamino)uracil
Step 1 of 2: 6,7-dimethyl-8-ribityllumazine synthase (EC 2.5.1.78). Genes: ribH (H9L16_07905, A0A7G9SUC3)
  (2S)-2-hydroxy-3-oxobutyl phosphate + 5-amino-6-(D-ribitylamino)uracil = 6,7-dimethyl-8-(1-D-ribityl)lumazine + phosphate + 2 H2O + H(+) [RHEA:26152]

Pathway: riboflavin biosynthesis (cofactor biosynthesis) in Thermomonas carbonis.
